Carnitine biosynthesis in Colletotrichum simmondsii

Class: Amine and polyamine biosynthesis. Proteins placed by automatic annotation (unreviewed entries).

Other members. Genes: CSIM01_11022 (A0A135TXK7)
